# autosomal dominant nonsyndromic deafness 82

Organism: Mus musculus
Source: Rat Genome Database disease ontology annotations
Evidence codes: ISO sequence orthology

An autosomal dominant nonsyndromic deafness characterized by onset of rapidly progressive bilateral sensorineural hearing loss usually early in the first decade that has material basis in heterozygous mutation in the ATP2B2 gene on chromosome 3p25.1.

Genes annotated directly (1):
- Atp2b2 (ATPase, Ca++ transporting, plasma membrane 2): ISO from OMIM; ISO from ClinVar PMID:25741868

Identifier: DOID:0070603
Synonyms: ATP2B2-RELATED PROGRESSIVE HEARING IMPAIRMENT; autosomal dominant deafness 82; DFNA82; HEARING LOSS, AUTOSOMAL DOMINANT 82
Parent terms: is a autosomal dominant nonsyndromic deafness
